# One carbon pool by folate - Streptomyces luomodiensis
KEGG pathway sluo00670
Organism: Streptomyces luomodiensis (Prokaryotes > Bacteria > Actinomycetota > Streptomyces)
Projected from a reference pathway through KEGG orthologs, so not all of it need apply to this organism.
Class: Metabolism > Metabolism of cofactors and vitamins

## Betaine biosynthesis, choline => betaine (module M00555, complete in this genome)
1. Choline => Betaine aldehyde. Choline + Oxygen <=> Betaine aldehyde + Hydrogen peroxide (R01022, EC 1.1.3.17). Catalysed by choline oxidase: PS467_32755.
2. Betaine aldehyde => Betaine. Betaine aldehyde + NAD+ + H2O <=> Betaine + NADH + 2 H+ (R02565, EC 1.2.1.8). Catalysed by betaine-aldehyde dehydrogenase: PS467_02530, PS467_08070, PS467_18400, PS467_29505, PS467_29535, PS467_32760. Alternatively: Betaine aldehyde + NADP+ + H2O <=> Betaine + NADPH + 2 H+ (R02566, EC 1.2.1.8). Catalysed by betaine-aldehyde dehydrogenase: PS467_02530, PS467_08070, PS467_18400, PS467_29505, PS467_29535, PS467_32760. Alternatively: Betaine aldehyde + Oxygen + H2O <=> Betaine + Hydrogen peroxide (R08211, EC 1.1.3.17). Catalysed by choline oxidase: PS467_32755.

## Methionine degradation (module M00035, complete in this genome)
1. L-Methionine => S-Adenosyl-L-methionine. Orthophosphate + Diphosphate + S-Adenosyl-L-methionine <=> ATP + L-Methionine + H2O (R00177, EC 2.5.1.6). Catalysed by S-adenosylmethionine synthetase: metK (PS467_33965).
2. S-Adenosyl-L-methionine => S-Adenosyl-L-homocysteine. S-Adenosyl-L-methionine + DNA cytosine <=> S-Adenosyl-L-homocysteine + 5-Methylcytosine in DNA (R04858, EC 2.1.1.37). Catalysed by DNA (cytosine-5)-methyltransferase 1: PS467_22565, dcm (PS467_22570).
3. S-Adenosyl-L-homocysteine => L-Homocysteine. S-Adenosyl-L-homocysteine + H2O <=> Adenosine + L-Homocysteine (R00192, EC 3.13.2.1). Catalysed by adenosylhomocysteinase: ahcY (PS467_17355).
4. L-Serine + L-Homocysteine => L-Cystathionine. L-Serine + L-Homocysteine <=> L-Cystathionine + H2O (R01290, EC 4.2.1.22). Catalysed by cystathionine beta-synthase: PS467_17620.

## C1-unit interconversion, prokaryotes (module M00140, partly present)
1. Tetrahydrofolate <=> 5,10-Methylenetetrahydrofolate. 5,10-Methylenetetrahydrofolate + Glycine + H2O <=> Tetrahydrofolate + L-Serine (R00945, EC 2.1.2.1). Catalysed by glycine hydroxymethyltransferase: PS467_18350, PS467_28030, PS467_28710.
2. 5,10-Methylenetetrahydrofolate <=> 5,10-Methenyltetrahydrofolate. 5,10-Methylenetetrahydrofolate + NADP+ <=> 5,10-Methenyltetrahydrofolate + NADPH (R01220, EC 1.5.1.5). Catalysed by methylenetetrahydrofolate dehydrogenase (NADP+) / methenyltetrahydrofolate cyclohydrolase: PS467_18415.
3. 5,10-Methenyltetrahydrofolate <=> 10-Formyltetrahydrofolate. 5,10-Methenyltetrahydrofolate + H2O <=> 10-Formyltetrahydrofolate + H+ (R01655, EC 3.5.4.9). Catalysed by methylenetetrahydrofolate dehydrogenase (NADP+) / methenyltetrahydrofolate cyclohydrolase: PS467_18415.
4. 10-Formyltetrahydrofolate <=> Tetrahydrofolate. Reaction R00943. No gene is listed for this step.

## Further reactions
- L-Cystathionine => L-Cysteine. L-Cystathionine + H2O <=> L-Cysteine + Ammonia + 2-Oxobutanoate (R01001, EC 4.4.1.1). Catalysed by cystathionine gamma-lyase: PS467_21070.
- Tetrahydrofolate + N,N-Dimethylglycine => 5,10-Methylenetetrahydrofolate + Sarcosine. N,N-Dimethylglycine + Tetrahydrofolate + Oxygen <=> Sarcosine + 5,10-Methylenetetrahydrofolate + Hydrogen peroxide (R01564, EC 1.5.3.10). Catalysed by dimethylglycine oxidase: PS467_06675.
- 5-Methyltetrahydrofolate <=> Tetrahydrofolate. 5-Methyltetrahydrofolate + L-Homocysteine <=> Tetrahydrofolate + L-Methionine (R00946, EC 2.1.1.13). Catalysed by 5-methyltetrahydrofolate--homocysteine methyltransferase: metH (PS467_09810).
- Tetrahydrofolate <=> 5,10-Methylenetetrahydrofolate. [Protein]-S8-aminomethyldihydrolipoyllysine + Tetrahydrofolate <=> Dihydrolipoylprotein + 5,10-Methylenetetrahydrofolate + Ammonia (R04125, EC 2.1.2.10). Catalysed by glycine cleavage system T protein (aminomethyltransferase): gcvT (PS467_28720).
- 5,10-Methylenetetrahydrofolate <=> Tetrahydrofolate. 5,10-Methylenetetrahydrofolate + dUMP + NADPH + H+ <=> Tetrahydrofolate + dTMP + NADP+ (R06613, EC 2.1.1.148). Catalysed by thymidylate synthase (FAD): thyX (PS467_29910).
- 5,10-Methylenetetrahydrofolate => 5-Methyltetrahydrofolate. 5-Methyltetrahydrofolate + NAD+ <=> 5,10-Methylenetetrahydrofolate + NADH + H+ (R07168, EC 1.5.1.54). Catalysed by methylenetetrahydrofolate reductase (NADH): metF (PS467_12260).
- 5,10-Methenyltetrahydrofolate => Folinic acid. Folinic acid <=> 5,10-Methenyltetrahydrofolate + H2O (R02300, EC 2.1.2.10). Catalysed by glycine cleavage system T protein (aminomethyltransferase): gcvT.
- Folinic acid => 5,10-Methenyltetrahydrofolate. ATP + Folinic acid + H+ <=> ADP + Orthophosphate + 5,10-Methenyltetrahydrofolate (R02301, EC 6.3.3.2). Catalysed by 5-formyltetrahydrofolate cyclo-ligase: PS467_25350.
- 5,10-Methenyltetrahydrofolate => Tetrahydrofolate. 5'-Phosphoribosylglycinamide + 5,10-Methenyltetrahydrofolate + H2O <=> 5'-Phosphoribosyl-N-formylglycinamide + Tetrahydrofolate (R04326, EC 2.1.2.2). Catalysed by phosphoribosylglycinamide formyltransferase 1: purN (PS467_18425).
- 10-Formyltetrahydrofolate => Tetrahydrofolate. 10-Formyltetrahydrofolate + H2O <=> Formate + Tetrahydrofolate (R00944, EC 3.5.1.10). Catalysed by formyltetrahydrofolate deformylase: purU (PS467_18675).
- 10-Formyltetrahydrofolate <=> Tetrahydrofolate. 10-Formyltetrahydrofolate + 5'-Phosphoribosylglycinamide <=> Tetrahydrofolate + 5'-Phosphoribosyl-N-formylglycinamide (R04325, EC 2.1.2.2). Catalysed by phosphoribosylglycinamide formyltransferase 1: purN.
- 10-Formyltetrahydrofolate <=> Tetrahydrofolate. 10-Formyltetrahydrofolate + 1-(5'-Phosphoribosyl)-5-amino-4-imidazolecarboxamide <=> Tetrahydrofolate + 1-(5'-Phosphoribosyl)-5-formamido-4-imidazolecarboxamide (R04560, EC 2.1.2.3). Catalysed by phosphoribosylaminoimidazolecarboxamide formyltransferase / IMP cyclohydrolase: purH (PS467_18420).
- L-Homocysteine => L-Methionine. S-Methyl-L-methionine + L-Homocysteine <=> 2 L-Methionine (R11063, EC 2.1.1.10). Catalysed by homocysteine S-methyltransferase: mmuM (PS467_30590).

## Other genes on the map
- gcvP (PS467_06490): (GenBank) aminomethyl-transferring glycine dehydrogenase [K00281; EC 1.4.4.2]
- lpdA (PS467_03520): (GenBank) dihydrolipoyl dehydrogenase [K00382; EC 1.8.1.4]
- lpdA (PS467_12585): (GenBank) dihydrolipoyl dehydrogenase [K00382; EC 1.8.1.4]
- gcvH (PS467_28715): (GenBank) glycine cleavage system protein GcvH [K02437]

## Modules complete in this genome
- Methionine degradation (M00035)
- Cysteine biosynthesis, homocysteine + serine => cysteine (M00338)
- Betaine biosynthesis, choline => betaine (M00555)
- Glycine cleavage system (M00621)
